Organism: Piscibacillus halophilus. Proteins placed by automatic annotation (unreviewed entries).

Member: thymidylate synthase (EC 2.1.1.45). Genes: thyA (SAMN05216362_10227, A0A1H8ZMU0)
  dUMP + (6R)-5,10-methylene-5,6,7,8-tetrahydrofolate = 7,8-dihydrofolate + dTMP [RHEA:12104]

Pathway: dTTP biosynthesis (pyrimidine metabolism) in Piscibacillus halophilus.
